Organism: Martinezella paranaensis. Proteins placed by automatic annotation (unreviewed entries).

Sub-pathway: 5-aminolevulinate from glycine
Step 1 of 1: 5-aminolevulinate synthase (EC 2.3.1.37). Genes: GGD50_005211 (A0A7W8XW13), GGD50_002704 (A0A7W9D195)
  succinyl-CoA + glycine + H(+) = 5-aminolevulinate + CO2 + CoA [RHEA:12921]

Sub-pathway: coproporphyrinogen-III from 5-aminolevulinate
Step 1 of 4: porphobilinogen synthase (EC 4.2.1.24). Genes: GGD50_000665 (A0A7W9CZC7)
  2 5-aminolevulinate = porphobilinogen + 2 H2O + H(+) [RHEA:24064]
Step 2 of 4: hydroxymethylbilane synthase (EC 2.5.1.61). Genes: hemC (GGD50_002634, A0A7W8XR10)
  4 porphobilinogen + H2O = hydroxymethylbilane + 4 NH4(+) [RHEA:13185]
Step 4 of 4: uroporphyrinogen decarboxylase (EC 4.1.1.37). Genes: hemE (GGD50_005549, A0A7W9D3Z3)
  uroporphyrinogen III + 4 H(+) = coproporphyrinogen III + 4 CO2 [RHEA:19865]

Sub-pathway: protoporphyrinogen-IX from coproporphyrinogen-III (AdoMet route)
Step 1 of 1: coproporphyrinogen dehydrogenase (EC 1.3.98.3). Genes: GGD50_005962 (A0A7W9D4J4)
  coproporphyrinogen III + 2 S-adenosyl-L-methionine = protoporphyrinogen IX + 2 5'-deoxyadenosine + 2 L-methionine + 2 CO2 [RHEA:15425]

Sub-pathway: protoporphyrinogen-IX from coproporphyrinogen-III (O2 route)
Step 1 of 1: coproporphyrinogen oxidase (EC 1.3.3.3). Genes: hemF (GGD50_005175, A0A7W8XVW0)
  coproporphyrinogen III + O2 + 2 H(+) = protoporphyrinogen IX + 2 CO2 + 2 H2O [RHEA:18257]

Sub-pathway: protoporphyrin-IX from protoporphyrinogen-IX
Step 1 of 1. Genes: GGD50_005550 (A0A7W9D422)
  protoporphyrinogen IX + 3 A = protoporphyrin IX + 3 AH2 [RHEA:62000]

Pathway: protoporphyrin-IX biosynthesis (porphyrin-containing compound metabolism) in Martinezella paranaensis.
